Pathway: Phosphatidylinositol signaling system - Halichoeres trimaculatus (threespot wrasse)
KEGG pathway htc04070
Organism: Halichoeres trimaculatus (threespot wrasse) (Eukaryotes > Animals > Fishes > other Teleostei)
Projected from a reference pathway through KEGG orthologs, so not all of it need apply to this organism.
Only part of this genome's gene assignments is listed here.
Class: Environmental Information Processing > Signal transduction

Reactions:
- 1D-myo-Inositol 3-phosphate => myo-Inositol. 1D-myo-Inositol 3-phosphate + H2O <=> myo-Inositol + Orthophosphate (R01187, EC 3.1.3.25). Catalysed by myo-inositol-1(or 4)-monophosphatase: 141804818.
- myo-Inositol + CDP-diacylglycerol => 1-Phosphatidyl-D-myo-inositol. CDP-diacylglycerol + myo-Inositol <=> CMP + 1-Phosphatidyl-D-myo-inositol (R01802, EC 2.7.8.11). Catalysed by CDP-diacylglycerol--inositol 3-phosphatidyltransferase: cdipt (141809347).
- 1-Phosphatidyl-D-myo-inositol => 1,2-Diacyl-sn-glycerol + Inositol 1-phosphate. 1-Phosphatidyl-D-myo-inositol + H2O <=> Inositol 1-phosphate + 1,2-Diacyl-sn-glycerol (R03332, EC 3.1.4.11). Catalysed by phosphatidylinositol phospholipase C, gamma-1: 141788695, plcg1 (141799015); phosphatidylinositol phospholipase C, delta: plcd3b (141784671), plcd4a (141786108), 141804766, plcd1a (141807346), plcd4b (141807944), plcd3a (141809229); phosphatidylinositol phospholipase C, beta: 141794781, plcb4b (141801558), plcb1l (141801775), plcb2 (141806098), plcb3 (141811298); phosphatidylinositol phospholipase C, gamma-2: 141797099; phosphatidylinositol phospholipase C, epsilon: plce1 (141785270); phosphatidylinositol phospholipase C, zeta: 141796775.
- Inositol 1-phosphate => myo-Inositol. Inositol 1-phosphate + H2O <=> myo-Inositol + Orthophosphate (R01185, EC 3.1.3.25). Catalysed by myo-inositol-1(or 4)-monophosphatase: 141804818.
- 1,2-Diacyl-sn-glycerol => Phosphatidate. ATP + 1,2-Diacyl-sn-glycerol <=> ADP + Phosphatidate (R02240, EC 2.7.1.107). Catalysed by diacylglycerol kinase (ATP): dgkza (141785732), dgke (141787167), dgkq (141793324), dgkab (141795737), 141796341, dgkd (141798138), dgkaa (141799814), dgkb (141800553), dgkh (141808124), dgkg (141808216), dgki (141810378), 141811180.
- 1-Phosphatidyl-D-myo-inositol => 1-Phosphatidyl-1D-myo-inositol 4-phosphate. ATP + 1-Phosphatidyl-D-myo-inositol <=> ADP + 1-Phosphatidyl-1D-myo-inositol 4-phosphate (R03361, EC 2.7.1.67). Catalysed by phosphatidylinositol 4-kinase A: pi4kab (141790124), pi4kaa (141805186); phosphatidylinositol 4-kinase B: pi4kb (141801191), 141802819.
- 1-Phosphatidyl-1D-myo-inositol 4-phosphate => 1-Phosphatidyl-D-myo-inositol 4,5-bisphosphate. ATP + 1-Phosphatidyl-1D-myo-inositol 4-phosphate <=> ADP + 1-Phosphatidyl-D-myo-inositol 4,5-bisphosphate (R03469, EC 2.7.1.68). Catalysed by 1-phosphatidylinositol-4-phosphate 5-kinase: pip5k1ca (141788895), pip5k1bb (141789882), pip5k1ab (141800775), 141802916, 141804616, pip5k1ba (141805457).
- 1-Phosphatidyl-D-myo-inositol 4,5-bisphosphate => D-myo-Inositol 1,4,5-trisphosphate + 1,2-Diacyl-sn-glycerol. 1-Phosphatidyl-D-myo-inositol 4,5-bisphosphate + H2O <=> D-myo-Inositol 1,4,5-trisphosphate + 1,2-Diacyl-sn-glycerol (R03435, EC 3.1.4.11). Catalysed by phosphatidylinositol phospholipase C, gamma-1: 141788695, plcg1; phosphatidylinositol phospholipase C, delta: plcd3b, plcd4a, 141804766, plcd1a, plcd4b, plcd3a; phosphatidylinositol phospholipase C, beta: 141794781, plcb4b, plcb1l, plcb2, plcb3; phosphatidylinositol phospholipase C, gamma-2: 141797099; phosphatidylinositol phospholipase C, epsilon: plce1; phosphatidylinositol phospholipase C, zeta: 141796775.
- 1D-myo-Inositol 1,4-bisphosphate => myo-Inositol 4-phosphate. 1D-myo-Inositol 1,3,4-trisphosphate + H2O <=> D-myo-Inositol 3,4-bisphosphate + Orthophosphate (R03427, EC 3.1.3.57). Catalysed by inositol polyphosphate 1-phosphatase: inpp1 (141788656).
- myo-Inositol 4-phosphate => myo-Inositol. myo-Inositol 4-phosphate + H2O <=> myo-Inositol + Orthophosphate (R01186, EC 3.1.3.25). Catalysed by myo-inositol-1(or 4)-monophosphatase: 141804818.
- D-myo-Inositol 1,4,5-trisphosphate => 1D-myo-Inositol 1,3,4,5-tetrakisphosphate. ATP + D-myo-Inositol 1,4,5-trisphosphate <=> ADP + 1D-myo-Inositol 1,3,4,5-tetrakisphosphate (R03433, EC 2.7.1.127). Catalysed by 1D-myo-inositol-triphosphate 3-kinase: itpkcb (141797620), 141801877, itpka (141806689).
- 1D-myo-Inositol 1,3,4-trisphosphate => D-myo-Inositol 3,4-bisphosphate. 1D-myo-Inositol 1,4-bisphosphate + H2O <=> myo-Inositol 4-phosphate + Orthophosphate (R03393, EC 3.1.3.57). Catalysed by inositol polyphosphate 1-phosphatase: inpp1.
- 1D-myo-Inositol 1,3,4,6-tetrakisphosphate => 1D-myo-Inositol 1,3,4,5,6-pentakisphosphate. ATP + 1D-myo-Inositol 1,3,4,6-tetrakisphosphate <=> ADP + 1D-myo-Inositol 1,3,4,5,6-pentakisphosphate (R03478, EC 2.7.1.140). Catalysed by inositol-polyphosphate multikinase: ipmkb (141784711).
- 1D-myo-Inositol 1,3,4,5,6-pentakisphosphate => Phytic acid. Phytic acid + ADP <=> 1D-myo-Inositol 1,3,4,5,6-pentakisphosphate + ATP (R05202, EC 2.7.1.158). Catalysed by inositol-pentakisphosphate 2-kinase: ippk (141793250).
- Phytic acid => 1-Diphosinositol pentakisphosphate. ATP + Phytic acid <=> ADP + 1-Diphosinositol pentakisphosphate (R05799, EC 2.7.4.24). Catalysed by inositol-hexakisphosphate/diphosphoinositol-pentakisphosphate 1-kinase: ppip5k1a (141787443), 141796902.
- 5-PP-InsP5 => 1D-myo-Inositol 1,5-bis(diphosphate) 2,3,4,6-tetrakisphosphate. ATP + 5-PP-InsP5 <=> ADP + 1D-myo-Inositol 1,5-bis(diphosphate) 2,3,4,6-tetrakisphosphate (R08964, EC 2.7.4.24). Catalysed by inositol-hexakisphosphate/diphosphoinositol-pentakisphosphate 1-kinase: ppip5k1a, 141796902.
- 1D-myo-Inositol 1,3,4-trisphosphate => D-myo-Inositol 1,3-bisphosphate. 1D-myo-Inositol 1,3,4-trisphosphate + H2O <=> D-myo-Inositol 1,3-bisphosphate + Orthophosphate (R10950, EC 3.1.3.66). Catalysed by inositol polyphosphate-4-phosphatase: 141785779, inpp4b (141802959), inpp4aa (141808577).
- D-myo-Inositol 1,3-bisphosphate => Inositol 1-phosphate. D-myo-Inositol 1,3-bisphosphate + H2O <=> Inositol 1-phosphate + Orthophosphate (R03330, EC 3.1.3.64). Catalysed by myotubularin: mtm1 (141811330).
- 1D-myo-Inositol 1,3,4,5-tetrakisphosphate => 1D-myo-Inositol 1,3,4,5,6-pentakisphosphate. ATP + 1D-myo-Inositol 1,3,4,5-tetrakisphosphate <=> ADP + 1D-myo-Inositol 1,3,4,5,6-pentakisphosphate (R10953, EC 2.7.1.151). Catalysed by inositol-polyphosphate multikinase: ipmkb.
- D-myo-Inositol 1,4,5-trisphosphate => 1D-myo-Inositol 1,4,5,6-tetrakisphosphate. ATP + D-myo-Inositol 1,4,5-trisphosphate <=> ADP + 1D-myo-Inositol 1,4,5,6-tetrakisphosphate (R05800, EC 2.7.1.151). Catalysed by inositol-polyphosphate multikinase: ipmkb.
- 1D-myo-Inositol 1,4,5,6-tetrakisphosphate => 1D-myo-Inositol 1,3,4,5,6-pentakisphosphate. ATP + 1D-myo-Inositol 1,4,5,6-tetrakisphosphate <=> ADP + 1D-myo-Inositol 1,3,4,5,6-pentakisphosphate (R05801, EC 2.7.1.151). Catalysed by inositol-polyphosphate multikinase: ipmkb.
- 1-Phosphatidyl-D-myo-inositol 4,5-bisphosphate => 1-Phosphatidyl-1D-myo-inositol 4-phosphate. 1-Phosphatidyl-D-myo-inositol 4,5-bisphosphate + H2O <=> 1-Phosphatidyl-1D-myo-inositol 4-phosphate + Orthophosphate (R04404, EC 3.1.3.36). Catalysed by inositol polyphosphate 5-phosphatase INPP5B/F: ocrl (141793393), inpp5b (141800270); inositol polyphosphate 5-phosphatase INPP5E: inpp5e (141789831); synaptojanin: synj1 (141791326).
- 1-Phosphatidyl-1D-myo-inositol 4-phosphate => 1-Phosphatidyl-1D-myo-inositol 3,4-bisphosphate. ATP + 1-Phosphatidyl-1D-myo-inositol 4-phosphate <=> ADP + 1-Phosphatidyl-1D-myo-inositol 3,4-bisphosphate (R05795, EC 2.7.1.154). Catalysed by phosphatidylinositol-4-phosphate 3-kinase: pik3c2b (141788537), pik3c2a (141796084), pik3c2g (141796774); phosphoinositide-3-kinase regulatory subunit alpha/beta/delta: 141788575, pik3r3b (141789479), 141789959, 141804376, pik3r2 (141804899), pik3r1 (141805236).
- 1-Phosphatidyl-1D-myo-inositol 3,4-bisphosphate => 1-Phosphatidyl-1D-myo-inositol 3-phosphate. D-myo-Inositol 3,4-bisphosphate + H2O <=> 1D-myo-Inositol 3-phosphate + Orthophosphate (R04372, EC 3.1.3.66). Catalysed by inositol polyphosphate-4-phosphatase: 141785779, inpp4b, inpp4aa.
- 1-Phosphatidyl-1D-myo-inositol 3-phosphate => 1-Phosphatidyl-D-myo-inositol. 1-Phosphatidyl-1D-myo-inositol 3-phosphate + H2O <=> 1-Phosphatidyl-D-myo-inositol + Orthophosphate (R03363, EC 3.1.3.64, 3.1.3.67). Catalysed by myotubularin: mtm1; phosphatidylinositol-3,4,5-trisphosphate 3-phosphatase and dual-specificity protein phosphatase PTEN: ptenb (141785035), 141795199.
- 1-Phosphatidyl-D-myo-inositol => 1-Phosphatidyl-1D-myo-inositol 3-phosphate. ATP + 1-Phosphatidyl-D-myo-inositol <=> ADP + 1-Phosphatidyl-1D-myo-inositol 3-phosphate (R03362, EC 2.7.1.137, 2.7.1.154). Catalysed by phosphatidylinositol 3-kinase: pik3c3 (141784361); phosphatidylinositol-4-phosphate 3-kinase: pik3c2b, pik3c2a, pik3c2g; phosphoinositide-3-kinase regulatory subunit alpha/beta/delta: 141788575, pik3r3b, 141789959, 141804376, pik3r2, pik3r1.
- 1-Phosphatidyl-1D-myo-inositol 3-phosphate => 1-Phosphatidyl-1D-myo-inositol 3,5-bisphosphate. ATP + 1-Phosphatidyl-1D-myo-inositol 3-phosphate <=> ADP + 1-Phosphatidyl-1D-myo-inositol 3,5-bisphosphate (R05802, EC 2.7.1.150). Catalysed by 1-phosphatidylinositol-3-phosphate 5-kinase: pikfyve (141808222).
- 1-Phosphatidyl-1D-myo-inositol 3,5-bisphosphate => 1-Phosphatidyl-1D-myo-inositol 5-phosphate. 1-Phosphatidyl-1D-myo-inositol 3,5-bisphosphate + H2O <=> 1-Phosphatidyl-1D-myo-inositol 5-phosphate + Orthophosphate (R10928, EC 3.1.3.95). Catalysed by myotubularin: mtm1; myotubularin-related protein 1/2: mtmr1a (141784427), mtmr2 (141792093); myotubularin-related protein 3/4: mtmr3 (141790113), mtmr4 (141791442); myotubularin-related protein 6/7/8: mtmr7a (141793078), mtmr7b (141801569), mtmr6 (141807650); myotubularin-related protein 14: mtmr14 (141791070).
- 1-Phosphatidyl-1D-myo-inositol 5-phosphate => 1-Phosphatidyl-D-myo-inositol 4,5-bisphosphate. ATP + 1-Phosphatidyl-1D-myo-inositol 5-phosphate <=> ADP + 1-Phosphatidyl-D-myo-inositol 4,5-bisphosphate (R05803, EC 2.7.1.149). Catalysed by 1-phosphatidylinositol-5-phosphate 4-kinase: 141792169, pip4k2ca (141800065), pip4k2aa (141807343), 141807535.
- 1-Phosphatidyl-D-myo-inositol 4,5-bisphosphate => Phosphatidylinositol-3,4,5-trisphosphate. ATP + 1-Phosphatidyl-D-myo-inositol 4,5-bisphosphate <=> ADP + Phosphatidylinositol-3,4,5-trisphosphate (R04545, EC 2.7.1.153). Catalysed by phosphatidylinositol-4,5-bisphosphate 3-kinase catalytic subunit alpha/beta/delta: pik3ca (141788832), pik3cb (141797745), pik3cd (141799041), 141804119, 141811081; phosphoinositide-3-kinase regulatory subunit alpha/beta/delta: 141788575, pik3r3b, 141789959, 141804376, pik3r2, pik3r1.
- Phosphatidylinositol-3,4,5-trisphosphate => 1-Phosphatidyl-D-myo-inositol 4,5-bisphosphate. Phosphatidylinositol-3,4,5-trisphosphate + H2O <=> 1-Phosphatidyl-D-myo-inositol 4,5-bisphosphate + Orthophosphate (R04513, EC 3.1.3.67). Catalysed by phosphatidylinositol-3,4,5-trisphosphate 3-phosphatase and dual-specificity protein phosphatase PTEN: ptenb, 141795199.
- 1-Phosphatidyl-D-myo-inositol 4,5-bisphosphate => 1-Phosphatidyl-1D-myo-inositol 5-phosphate. 1-Phosphatidyl-D-myo-inositol 4,5-bisphosphate + H2O <=> 1-Phosphatidyl-1D-myo-inositol 5-phosphate + Orthophosphate (R08981, EC 3.1.3.78). Catalysed by phosphatidylinositol-4,5-bisphosphate 4-phosphatase: 141784349, pip4p2 (141803303), pip4p1a (141804687).
- Phosphatidylinositol-3,4,5-trisphosphate => 1-Phosphatidyl-1D-myo-inositol 3,4-bisphosphate. Phosphatidylinositol-3,4,5-trisphosphate + H2O <=> 1-Phosphatidyl-1D-myo-inositol 3,4-bisphosphate + Orthophosphate (R09827, EC 3.1.3.36, 3.1.3.86). Catalysed by inositol polyphosphate 5-phosphatase INPP5B/F: ocrl, inpp5b; phosphatidylinositol-3,4,5-trisphosphate 5-phosphatase 1: inpp5d (141788901); phosphatidylinositol-3,4,5-trisphosphate 5-phosphatase 2: inppl1b (141793208), inppl1a (141797588); inositol polyphosphate 5-phosphatase INPP5E: inpp5e; synaptojanin: synj1.
- 1-Phosphatidyl-1D-myo-inositol 3,4-bisphosphate => 1-Phosphatidyl-1D-myo-inositol 4-phosphate. 1-Phosphatidyl-1D-myo-inositol 3,4-bisphosphate + H2O <=> 1-Phosphatidyl-1D-myo-inositol 4-phosphate + Orthophosphate (R06875, EC 3.1.3.64). Catalysed by myotubularin: mtm1.
- 1-Phosphatidyl-1D-myo-inositol 4-phosphate => 1,2-Diacyl-sn-glycerol + 1D-myo-Inositol 1,4-bisphosphate. 1-Phosphatidyl-1D-myo-inositol 4-phosphate + H2O <=> 1D-myo-Inositol 1,4-bisphosphate + 1,2-Diacyl-sn-glycerol (R10952, EC 3.1.4.11). Catalysed by phosphatidylinositol phospholipase C, gamma-1: 141788695, plcg1; phosphatidylinositol phospholipase C, delta: plcd3b, plcd4a, 141804766, plcd1a, plcd4b, plcd3a; phosphatidylinositol phospholipase C, beta: 141794781, plcb4b, plcb1l, plcb2, plcb3; phosphatidylinositol phospholipase C, gamma-2: 141797099; phosphatidylinositol phospholipase C, epsilon: plce1; phosphatidylinositol phospholipase C, zeta: 141796775.
- 1-Phosphatidyl-1D-myo-inositol 4-phosphate => 1-Phosphatidyl-D-myo-inositol. 1-Phosphatidyl-1D-myo-inositol 4-phosphate + H2O <=> 1-Phosphatidyl-D-myo-inositol + Orthophosphate (R11680, EC 3.1.3.-). Catalysed by phosphatidylinositol 4-phosphatase: sacm1lb (141801181), sacm1la (141802888); phosphatidylinositol 4-phosphatase: inpp5f (141794905).
- 1-Phosphatidyl-D-myo-inositol => 1-Phosphatidyl-1D-myo-inositol 5-phosphate. ATP + 1-Phosphatidyl-D-myo-inositol <=> ADP + 1-Phosphatidyl-1D-myo-inositol 5-phosphate (R10951, EC 2.7.1.150). Catalysed by 1-phosphatidylinositol-3-phosphate 5-kinase: pikfyve.

Other genes on the map:
- 141788041: calmodulin [K02183]
- calm2a (141794939): calmodulin [K02183]
- calml4b (141796806): calmodulin [K02183]
- 141797456: calmodulin [K02183]
- 141801691: calmodulin [K02183]
- calm1a (141806242): calmodulin [K02183]
- 141787198: classical protein kinase C alpha type [K02677; EC 2.7.11.13]
- prkcab (141809445): classical protein kinase C alpha type [K02677; EC 2.7.11.13]
- 141792534: inositol 1,4,5-triphosphate receptor type 1 [K04958]
- itpr1b (141797415): inositol 1,4,5-triphosphate receptor type 1 [K04958]
- itpr2 (141796107): inositol 1,4,5-triphosphate receptor type 2 [K04959]
- bpnt2 (141804679): Golgi-resident PAP phosphatase [K15759; EC 3.1.3.7]
- prkcg (141800287): classical protein kinase C gamma type [K19663; EC 2.7.11.13]
